Vitamin B6 metabolism - Dyella kyungheensis
KEGG pathway dky00750
Organism: Dyella kyungheensis (Prokaryotes > Bacteria > other Gammaproteobacteria > Dyella)
Genes are placed on KEGG's reference pathway by orthology. The organism may not use every step.
Only part of this genome's gene assignments is listed here.
Class: Metabolism > Metabolism of cofactors and vitamins

[Pyridoxal phosphate biosynthesis, erythrose-4P => pyridoxal-P (module M00124, partly present)]
1) D-Erythrose 4-phosphate <=> 4-Phospho-D-erythronate. Reaction R01825.
2) 4-Phospho-D-erythronate <=> 2-Oxo-3-hydroxy-4-phosphobutanoate. Reaction R04210.
3) 2-Oxo-3-hydroxy-4-phosphobutanoate <=> O-Phospho-4-hydroxy-L-threonine. O-Phospho-4-hydroxy-L-threonine + 2-Oxoglutarate <=> 2-Oxo-3-hydroxy-4-phosphobutanoate + L-Glutamate (R05085, EC 2.6.1.52). Catalysed by phosphoserine aminotransferase: serC (ACN9MB_11920).
4) O-Phospho-4-hydroxy-L-threonine => 2-Amino-3-oxo-4-phosphonooxybutyrate. O-Phospho-4-hydroxy-L-threonine + NAD+ <=> 2-Amino-3-oxo-4-phosphonooxybutyrate + NADH + H+ (R05681, EC 1.1.1.262). Catalysed by 4-hydroxythreonine-4-phosphate dehydrogenase: pdxA (ACN9MB_18660).
5) 2-Amino-3-oxo-4-phosphonooxybutyrate => 3-Amino-2-oxopropyl phosphate. 2-Amino-3-oxo-4-phosphonooxybutyrate <=> 3-Amino-2-oxopropyl phosphate + CO2 (R07406, EC 1.1.1.262). Catalysed by 4-hydroxythreonine-4-phosphate dehydrogenase: pdxA.
6) 3-Amino-2-oxopropyl phosphate => Pyridoxine phosphate. Reaction R05838.
7) Pyridoxine phosphate => Pyridoxal phosphate. Pyridoxine phosphate + Oxygen <=> Hydrogen peroxide + Pyridoxal phosphate (R00278, EC 1.4.3.5). Catalysed by pyridoxamine 5'-phosphate oxidase: pdxH (ACN9MB_05035).

[Further reactions]
  O-Phospho-4-hydroxy-L-threonine => 4-Hydroxy-L-threonine. O-Phospho-4-hydroxy-L-threonine + H2O <=> 4-Hydroxy-L-threonine + Orthophosphate (R05086, EC 4.2.3.1). Catalysed by threonine synthase: thrC (ACN9MB_00865).
  Pyridoxine <=> Pyridoxal. Pyridoxine + Oxygen <=> Pyridoxal + Hydrogen peroxide (R01711, EC 1.4.3.5). Catalysed by pyridoxamine 5'-phosphate oxidase: pdxH.
  Pyridoxamine phosphate => Pyridoxal phosphate. Pyridoxamine phosphate + H2O + Oxygen <=> Pyridoxal phosphate + Ammonia + Hydrogen peroxide (R00277, EC 1.4.3.5). Catalysed by pyridoxamine 5'-phosphate oxidase: pdxH.
  Pyridoxamine <=> Pyridoxal. Pyridoxamine + H2O + Oxygen <=> Pyridoxal + Ammonia + Hydrogen peroxide (R01710, EC 1.4.3.5). Catalysed by pyridoxamine 5'-phosphate oxidase: pdxH.
